AGORA2 Lachnospiraceae nov ERR1022277, a genome-scale metabolic model of Lachnospiraceae nov ERR1022277: subsystems with one or two reactions
Reactions are grouped by the subsystem they have in other AGORA2 strains.

1. 4-Nitrophenyl phosphate phosphohydrolase, EC 3.1.3.1, 3.1.3.2, 3.1.3.41
   4-nitrophenyl phosphate(2-) + H2O -> H+ + phosphate + 4-Hydroxynitrobenzene, p-Nitrophenol  (cytoplasm)
   Genes: ERR1022277.contigs.RAST.CDS.1 or ERR1022277.contigs.RAST.CDS.201 or ERR1022277.contigs.RAST.CDS.2695
Subsystem: Aminobenzoate degradation

1. Alanyl Aminopeptidase (Cys-Gly), EC 3.4.11.1, 3.4.11.2, 3.4.11.23, 3.4.13.-, 3.4.13.18
   L-cysteinylglycine + H2O -> L-cysteine + Glycine  (cytoplasm)
   Genes: ERR1022277.contigs.RAST.CDS.830 or ERR1022277.contigs.RAST.CDS.269 or ERR1022277.contigs.RAST.CDS.1993
2. Gamma-glutamyltransferase, EC 2.3.2.2
   L-cysteinylglycine + L-glutamate -> Reduced glutathione + H2O  (cytoplasm)
Subsystem: Glutathione metabolism

1. 4-carboxymuconolactone decarboxylase, EC 4.1.1.44
   2-Carboxy-2,5-dihydro-5-oxofuran-2-acetate + H+ -> 5-Oxo-4,5-dihydrofuran-2-acetate + CO2  (cytoplasm)
   Genes: ERR1022277.contigs.RAST.CDS.2407
Subsystem: Benzoate degradation

1. Coproporphyrinogen Oxidase (O2 Required), EC 1.3.3.3
   Coproporphyrinogen III + 2 H+ + O2 -> 2 CO2 + 2 H2O + Protoporphyrinogen IX  (cytoplasm)
   Genes: ERR1022277.contigs.RAST.CDS.301
Subsystem: Heme synthesis

1. D-Fructose 1-Phosphate D-Glyceraldehyde-3-Phosphate-Lyase, EC 4.1.2.13
   D-Fructose 1-phosphate <-> Dihydroxyacetone phosphate + D-Glyceraldehyde  (cytoplasm)
   Genes: ERR1022277.contigs.RAST.CDS.1451
Subsystem: Fructose and mannose metabolism

1. Glucose-1-Phosphate Thymidylyltransferase, EC 2.7.7.24
   dTTP + D-Glucose 1-phosphate + H+ -> dTDP-glucose(2-) + Diphosphate  (cytoplasm)
   Genes: ERR1022277.contigs.RAST.CDS.470
2. DTDPglucose 4, 6-Dehydratase, EC 4.2.1.46
   dTDP-glucose(2-) -> dTDP-4-dehydro-6-deoxy-alpha-D-glucose(2-) + H2O  (cytoplasm)
   Genes: ERR1022277.contigs.RAST.CDS.471 or ERR1022277.contigs.RAST.CDS.454
Subsystem: Nucleotide sugar metabolism

1. Glutamyl-tRNA synthetase, EC 6.1.1.17
   ATP + L-glutamate + tRNA (Glu) -> AMP + L-Glutamyl-tRNA(Glu) + Diphosphate  (cytoplasm)
   Genes: ERR1022277.contigs.RAST.CDS.2273
Subsystem: tRNA Charging

1. GTP Cyclohydrolase I, EC 3.5.4.16
   GTP + H2O -> 7,8-dihydroneopterin 3-triphosphate(4-) + Formate + H+  (cytoplasm)
   Genes: ERR1022277.contigs.RAST.CDS.192 or ERR1022277.contigs.RAST.CDS.1096
Subsystem: Tetrahydrobiopterin metabolism

1. Inorganic Diphosphatase, EC 3.6.1.1
   H2O + Diphosphate -> H+ + 2 phosphate  (cytoplasm)
   Genes: ERR1022277.contigs.RAST.CDS.1266
Subsystem: Oxidative phosphorylation

1. dTDP-4-dehydrorhamnose reductase, reversible, EC 1.1.1.133
   dTDP-4-dehydro-6-deoxy-L-mannose(2-) + H+ + NADPH <-> dTDP-L-rhamnose + NADP+  (cytoplasm)
   Genes: ERR1022277.contigs.RAST.CDS.1499
Subsystem: Lipopolysaccharide biosynthesis

1. hydrogen peroxide reductase (thioredoxin), EC 1.11.1.7
   Hydrogen peroxide + Reduced thioredoxin -> 2 H2O + Oxidized thioredoxin  (cytoplasm)
   Genes: ERR1022277.contigs.RAST.CDS.664 or ERR1022277.contigs.RAST.CDS.2240
Subsystem: ROS detoxification

1. Thioredoxin reductase (EC 1.8.1.9)
   H+ + NADPH + Oxidized thioredoxin <-> NADP+ + Reduced thioredoxin  (cytoplasm)
   Genes: ERR1022277.contigs.RAST.CDS.2239
Subsystem: Sulfur metabolism

1. UDPglucoseNAD+ oxidoreductase, EC 1.1.1.22
   H2O + 2 NAD+ + UDPglucose <-> 3 H+ + 2 NADH + UDP-D-glucuronate  (cytoplasm)
Subsystem: Pentose and glucuronate interconversions